Pathway: Aminoacyl-tRNA biosynthesis - Acromyrmex echinatior (Panamanian leafcutter ant)
KEGG pathway aec00970
Organism: Acromyrmex echinatior (Panamanian leafcutter ant) (Eukaryotes > Animals > Insects > Hymenoptera)
Genes are placed on KEGG's reference pathway by orthology. The organism may not use every step.
Class: Genetic Information Processing > Translation

Reactions
* L-Tyrosine => L-Tyrosyl-tRNA(Tyr). ATP + L-Tyrosine + tRNA(Tyr) <=> AMP + Diphosphate + L-Tyrosyl-tRNA(Tyr) (R02918, EC 6.1.1.1). Catalysed by tyrosyl-tRNA synthetase: 105144720, TyrRS-m (105148784).
* L-Alanine => L-Alanyl-tRNA. ATP + L-Alanine + tRNA(Ala) <=> AMP + Diphosphate + L-Alanyl-tRNA (R03038, EC 6.1.1.7). Catalysed by alanyl-tRNA synthetase: AlaRS-m (105144439), AlaRS (105150122).
* L-Arginine => L-Arginyl-tRNA(Arg). ATP + L-Arginine + tRNA(Arg) <=> AMP + Diphosphate + L-Arginyl-tRNA(Arg) (R03646, EC 6.1.1.19). Catalysed by arginyl-tRNA synthetase: ArgRS-m (105147538), ArgRS (105151336).
* L-Asparagine => L-Asparaginyl-tRNA(Asn). ATP + L-Asparagine + tRNA(Asn) <=> AMP + Diphosphate + L-Asparaginyl-tRNA(Asn) (R03648, EC 6.1.1.22). Catalysed by asparaginyl-tRNA synthetase: AsnRS-m (105146441), AsnRS (105149130).
* L-Asparaginyl-tRNA(Asn) => L-Aspartyl-tRNA(Asn). L-Asparaginyl-tRNA(Asn) + L-Glutamate + Orthophosphate + ADP <=> L-Aspartyl-tRNA(Asn) + L-Glutamine + ATP + H2O (R04212, EC 6.3.5.6). Catalysed by aspartyl-tRNA(Asn)/glutamyl-tRNA(Gln) amidotransferase subunit A: GatA (105145683); aspartyl-tRNA(Asn)/glutamyl-tRNA(Gln) amidotransferase subunit B: GatB (105145668); aspartyl-tRNA(Asn)/glutamyl-tRNA(Gln) amidotransferase subunit C: GatC (105147716).
* L-Cysteine => L-Cysteinyl-tRNA(Cys). ATP + L-Cysteine + tRNA(Cys) <=> AMP + Diphosphate + L-Cysteinyl-tRNA(Cys) (R03650, EC 6.1.1.16). Catalysed by cysteinyl-tRNA synthetase: CysRS-m (105144297), CysRS (105147383).
* L-Glutamine => Glutaminyl-tRNA. ATP + L-Glutamine + tRNA(Gln) <=> AMP + Diphosphate + Glutaminyl-tRNA (R03652, EC 6.1.1.18). Catalysed by glutaminyl-tRNA synthetase: GlnRS (105146703).
* Glutaminyl-tRNA => L-Glutamyl-tRNA(Gln). Glutaminyl-tRNA + L-Glutamate + Orthophosphate + ADP <=> L-Glutamyl-tRNA(Gln) + L-Glutamine + ATP + H2O (R03905, EC 6.3.5.7). Catalysed by aspartyl-tRNA(Asn)/glutamyl-tRNA(Gln) amidotransferase subunit A: GatA; aspartyl-tRNA(Asn)/glutamyl-tRNA(Gln) amidotransferase subunit B: GatB; aspartyl-tRNA(Asn)/glutamyl-tRNA(Gln) amidotransferase subunit C: GatC.
* Glycine => Glycyl-tRNA(Gly). ATP + Glycine + tRNA(Gly) <=> AMP + Diphosphate + Glycyl-tRNA(Gly) (R03654, EC 6.1.1.14). Catalysed by glycyl-tRNA synthetase: GlyRS (105150904).
* L-Histidine => L-Histidyl-tRNA(His). ATP + L-Histidine + tRNA(His) <=> AMP + Diphosphate + L-Histidyl-tRNA(His) (R03655, EC 6.1.1.21). Catalysed by histidyl-tRNA synthetase: HisRS (105153932), 105154616, 105154617.
* L-Isoleucine => L-Isoleucyl-tRNA(Ile). ATP + L-Isoleucine + tRNA(Ile) <=> AMP + Diphosphate + L-Isoleucyl-tRNA(Ile) (R03656, EC 6.1.1.5). Catalysed by isoleucyl-tRNA synthetase: IleRS (105143102), IleRS-m (105150267).
* L-Leucine => L-Leucyl-tRNA. ATP + L-Leucine + tRNA(Leu) <=> AMP + Diphosphate + L-Leucyl-tRNA (R03657, EC 6.1.1.4). Catalysed by leucyl-tRNA synthetase: LeuRS (105145526), LeuRS-m (105150315).
* L-Lysine => L-Lysyl-tRNA. ATP + L-Lysine + tRNA(Lys) <=> AMP + Diphosphate + L-Lysyl-tRNA (R03658, EC 6.1.1.6). Catalysed by lysyl-tRNA synthetase, class II: LysRS (105149844).
* L-Methionine => L-Methionyl-tRNA. ATP + L-Methionine + tRNA(Met) <=> AMP + Diphosphate + L-Methionyl-tRNA (R03659, EC 6.1.1.10). Catalysed by methionyl-tRNA synthetase: MetRS-m (105152634), MetRS (105148434).
* L-Methionyl-tRNA + 10-Formyltetrahydrofolate <=> Tetrahydrofolate + N-Formylmethionyl-tRNA (R03940, EC 2.1.2.9). Catalysed by methionyl-tRNA formyltransferase: 105150011.
* L-Phenylalanine => L-Phenylalanyl-tRNA(Phe). ATP + L-Phenylalanine + tRNA(Phe) <=> AMP + Diphosphate + L-Phenylalanyl-tRNA(Phe) (R03660, EC 6.1.1.20). Catalysed by phenylalanyl-tRNA synthetase alpha chain: PheRS-m (105146303), alpha-PheRS (105148617); phenylalanyl-tRNA synthetase beta chain: beta-PheRS (105148882).
* L-Proline => L-Prolyl-tRNA(Pro). ATP + L-Proline + tRNA(Pro) <=> AMP + Diphosphate + L-Prolyl-tRNA(Pro) (R03661, EC 6.1.1.15). Catalysed by prolyl-tRNA synthetase: ProRS-m (105146794); bifunctional glutamyl/prolyl-tRNA synthetase: GluProRS (105151645).
* L-Serine => L-Seryl-tRNA(Ser). ATP + L-Serine + tRNA(Ser) <=> AMP + Diphosphate + L-Seryl-tRNA(Ser) (R03662, EC 6.1.1.11). Catalysed by seryl-tRNA synthetase: SerRS (105145515), 105145176, SerRS-m (105148551).
* L-Threonine => L-Threonyl-tRNA(Thr). ATP + L-Threonine + tRNA(Thr) <=> AMP + Diphosphate + L-Threonyl-tRNA(Thr) (R03663, EC 6.1.1.3). Catalysed by threonyl-tRNA synthetase: ThrRS (105146952).
* L-Tryptophan => L-Tryptophanyl-tRNA(Trp). ATP + L-Tryptophan + tRNA(Trp) <=> AMP + Diphosphate + L-Tryptophanyl-tRNA(Trp) (R03664, EC 6.1.1.2). Catalysed by tryptophanyl-tRNA synthetase: TrpRS-m (105150010), TrpRS (105150785).
* L-Valine => L-Valyl-tRNA(Val). ATP + L-Valine + tRNA(Val) <=> AMP + Diphosphate + L-Valyl-tRNA(Val) (R03665, EC 6.1.1.9). Catalysed by valyl-tRNA synthetase: ValRS (105144169), ValRS-m (105148907).
* L-Aspartate => L-Aspartyl-tRNA(Asp). tRNA(Asp) + L-Aspartate + ATP <=> L-Aspartyl-tRNA(Asp) + Diphosphate + AMP (R05577, EC 6.1.1.12). Catalysed by aspartyl-tRNA synthetase: AspRS-m (105150124); aspartyl-tRNA synthetase: AspRS (105154809).
* L-Glutamate => L-Glutamyl-tRNA(Glu). tRNA(Glu) + L-Glutamate + ATP <=> L-Glutamyl-tRNA(Glu) + Diphosphate + AMP (R05578, EC 6.1.1.17). Catalysed by glutamyl-tRNA synthetase: GluRS-m (105149911); bifunctional glutamyl/prolyl-tRNA synthetase: GluProRS.
* L-Serine => L-Seryl-tRNA(Sec). ATP + L-Serine + tRNA(Sec) <=> AMP + Diphosphate + L-Seryl-tRNA(Sec) (R08218, EC 6.1.1.11). Catalysed by seryl-tRNA synthetase: SerRS, 105145176, SerRS-m.
* O-Phosphoseryl-tRNA(Sec) => L-Selenocysteinyl-tRNA(Sec). O-Phosphoseryl-tRNA(Sec) + Selenophosphoric acid + H2O <=> L-Selenocysteinyl-tRNA(Sec) + 2 Orthophosphate (R08224, EC 2.9.1.2). Catalysed by O-phospho-L-seryl-tRNASec:L-selenocysteinyl-tRNA synthase: SecS (105151672).
